Organism: Neptunomonas japonica JAMM 1380. Proteins placed by automatic annotation (unreviewed entries).

Member: thymidylate synthase (EC 2.1.1.45). Genes: thyA (NEJAP_3435, A0A7R6PKQ3)
  dUMP + (6R)-5,10-methylene-5,6,7,8-tetrahydrofolate = 7,8-dihydrofolate + dTMP [RHEA:12104]

Pathway: dTTP biosynthesis (pyrimidine metabolism) in Neptunomonas japonica JAMM 1380.
